Naphthalene degradation - Microbacterium albipurpureum
KEGG pathway malp00626
Organism: Microbacterium albipurpureum (Prokaryotes > Bacteria > Actinomycetota > Microbacterium)
Genes are placed on KEGG's reference pathway by orthology. The organism may not use every step.
Class: Metabolism > Xenobiotics biodegradation and metabolism

## Genes
QSU92_09620
